Organism: Alternaria burnsii. Proteins placed by automatic annotation (unreviewed entries).

Other members. Genes: GT037_007834 (A0A8H7B2Z4), GT037_006519 (A0A8H7B3Q6), GT037_005108 (A0A8H7EEJ4)

Pathway: protein sumoylation (protein modification) in Alternaria burnsii.
